EMBL GEMs Saccharomonospora saliphila YIM 90502: Putative Transporters
Organism: Saccharomonospora saliphila YIM 90502
4 reactions and 2 genes.
The model file names no subsystems; reactions are grouped by the subsystem or pathway that their identifiers have in BiGG, VMH, KEGG or MetaCyc, so a group may be only a fragment of its pathway.

reaction | equation | compartment | EC | gene rule | PMID
D-galactarte transport via proton symport, reversible | D-Galactarate [extracellular space] + H+ [extracellular space] ⇌ D-Galactarate [cytosol] + H+ [cytosol] | several | - | WP_019815866.1 | -
D-glucarate transport via proton symport, reversible | D-Glucarate [extracellular space] + H+ [extracellular space] ⇌ D-Glucarate [cytosol] + H+ [cytosol] | several | - | WP_019815866.1 | -
3-hydroxycinnamic acid transport via proton symport, reversible | 3-hydroxycinnamic acid [extracellular space] + H+ [extracellular space] ⇌ 3-hydroxycinnamic acid [cytosol] + H+ [cytosol] | several | - | WP_019818807.1 | -
3-(3-hydroxyphenyl)propionate transport via proton symport, reversible | 3-(3-hydroxy-phenyl)propionate [extracellular space] + H+ [extracellular space] ⇌ 3-(3-hydroxy-phenyl)propionate [cytosol] + H+ [cytosol] | several | - | WP_019818807.1 | -

Genes: WP_019815866.1, WP_019818807.1